MapMan bin: Carbohydrate metabolism > oxidative pentose phosphate pathway > oxidative phase > 6-phosphogluconate dehydrogenase
Species: Olea europaea
Database: MapMan bin assignment (PLAZA 5.0)
Identifier: 3.9.1.3
Parent bin: Carbohydrate metabolism > oxidative pentose phosphate pathway > oxidative phase

Genes assigned to this bin (4):
- Oeu059589.1
- Oeu032849.1
- Oeu042381.1
- Oeu062196.1
